L-alanine degradation via transaminase pathway in Cebus imitator

Class: Amino-acid degradation. Proteins placed by automatic annotation (unreviewed entries).

Sub-pathway: pyruvate from L-alanine
Step 1 of 1: alanine transaminase (EC 2.6.1.2). Genes: GPT2 (A0A2K5SAZ0), GPT (A0A2K5SE22)
  L-alanine + 2-oxoglutarate = pyruvate + L-glutamate [RHEA:19453]
